MapMan bin: Coenzyme metabolism > pyridoxalphosphate biosynthesis > pyridoxal 5'-phosphate synthase complex > glutaminase component
Species: Anthoceros agrestis
Database: MapMan bin assignment (PLAZA 5.0)
Identifier: 7.7.1.2
Parent bin: Coenzyme metabolism > pyridoxalphosphate biosynthesis > pyridoxal 5'-phosphate synthase complex

Genes assigned to this bin (1):
- AagrBONN_evm.TU.Sc2ySwM_117.2790
